# Photosynthesis - Olea europaea var. sylvestris (wild olive)
KEGG pathway oeu00195
Organism: Olea europaea var. sylvestris (wild olive) (Eukaryotes > Plants > Eudicots > Olive family)
Projected from a reference pathway through KEGG orthologs, so not all of it need apply to this organism.
Class: Metabolism > Energy metabolism

Photosynthesis in green plants and specialized bacteria is the process of utilizing light energy to synthesize organic compounds from carbon dioxide and water. It consists of the light dependent part (light reaction) and the light independent part (dark reaction, carbon fixation). The light reaction takes place in thylakoid, a membrane-bound compartment inside chloroplasts and cyanobacteria. The light energy is used by photosystems I and II to generate proton motive force and reducing power (NADPH or NADH). The proton motive force is used by ATP synthase to generate ATP, essentially in the same way as the mitochondrial respiratory chain. The supplies of ATP and NAD(P)H are then used to fix carbon dioxide.

## Reactions
  Plastoquinol + Oxidized plastocyanin => Plastoquinone + Reduced plastocyanin. Plastoquinol + 2 Oxidized plastocyanin + 2 H+ <=> Plastoquinone + 2 Reduced plastocyanin + 4 H+ (R03817, EC 7.1.1.6). Catalysed by cytochrome b6-f complex iron-sulfur subunit: 111389733, 111394769, 111371939.
  Plastoquinone + H2O => Plastoquinol + Oxygen. 2 H2O + 2 Plastoquinone + 4 hn <=> Oxygen + 2 Plastoquinol (R09503, EC 1.10.3.9). Catalysed by photosystem II P680 reaction center D1 protein: 111391524.

## Other genes on the map
  111409415: uncharacterized protein LOC111409415 [K02704]
  111400971: oxygen-evolving enhancer protein 1, chloroplastic-like isoform X1 [K02716]
  111367939: oxygen-evolving enhancer protein 1, chloroplastic [K02716]
  111372354: oxygen-evolving enhancer protein 2, chloroplastic-like [K02717]
  111372390: psbP-like protein 1, chloroplastic [K02717]
  111407858: oxygen-evolving enhancer protein 2, chloroplastic-like [K02717]
  111407861: oxygen-evolving enhancer protein 2, chloroplastic-like isoform X1 [K02717]
  111390958: oxygen-evolving enhancer protein 2-1, chloroplastic-like [K02717]
  111390969: oxygen-evolving enhancer protein 2, chloroplastic-like [K02717]
  111383391: psbP-like protein 1, chloroplastic [K02717]
  111395812: photosynthetic NDH subunit of lumenal location 2, chloroplastic [K08901]
  111396002: oxygen-evolving enhancer protein 3, chloroplastic-like [K08901]
  111370788: photosynthetic NDH subunit of lumenal location 3, chloroplastic-like [K08901]
  111370792: photosynthetic NDH subunit of lumenal location 3, chloroplastic-like [K08901]
  111402379: photosystem II 10 kDa polypeptide, chloroplastic [K03541]
  111373505: photosystem II 10 kDa polypeptide, chloroplastic-like [K03541]
  111381850: photosystem II 22 kDa protein, chloroplastic [K03542]
  111408701: photosystem II 22 kDa protein, chloroplastic-like [K03542]
  111401497: photosystem II reaction center W protein, chloroplastic-like [K02721]
  111411846: photosystem II reaction center W protein, chloroplastic-like [K02721]
  111391429: photosystem II reaction center W protein, chloroplastic-like [K02721]
  111375547: photosystem II reaction center W protein, chloroplastic-like [K02721]
  111406296: photosystem II core complex proteins psbY, chloroplastic-like [K02723]
  111367822: photosystem II core complex proteins psbY, chloroplastic-like [K02723]
  111373771: photosystem II core complex proteins psbY, chloroplastic-like [K02723]
  111394892: photosystem II core complex proteins psbY, chloroplastic-like [K02723]
  111412043: photosystem II repair protein PSB27-H1, chloroplastic-like [K08902]
  111386543: photosystem II repair protein PSB27-H1, chloroplastic-like [K08902]
  111371616: photosystem II reaction center PSB28 protein, chloroplastic-like [K08903]
  111371617: photosystem II reaction center PSB28 protein, chloroplastic-like [K08903]
  111393322: photosystem II reaction center PSB28 protein, chloroplastic-like [K08903]
  111388391: photosystem I reaction center subunit II, chloroplastic-like [K02692]
  111380845: photosystem I reaction center subunit IV B, chloroplastic-like [K02693]
  111405815: photosystem I reaction center subunit IV B, chloroplastic-like [K02693]
  111402698: photosystem I reaction center subunit IV B, chloroplastic-like [K02693]
  111388435: photosystem I reaction center subunit IV B, chloroplastic-like [K02693]
  111401854: photosystem I reaction center subunit III, chloroplastic [K02694]
  111367157: photosystem I reaction center subunit VI, chloroplastic-like [K02695]
  111373753: photosystem I reaction center subunit VI-1, chloroplastic-like [K02695]
  111368014: photosystem I reaction center subunit VI, chloroplastic-like [K02695]
  111401833: photosystem I reaction center subunit psaK, chloroplastic-like [K02698]
  111386570: photosystem I reaction center subunit psaK, chloroplastic-like [K02698]
  111380575: photosystem I reaction center subunit XI, chloroplastic-like [K02699]
  111371273: photosystem I reaction center subunit XI, chloroplastic-like [K02699]
  111397928: photosystem I reaction center subunit N, chloroplastic-like [K02701]
  111401120: photosystem I reaction center subunit N, chloroplastic-like [K02701]
  111409149: photosystem I reaction center subunit N, chloroplastic-like [K02701]
  111373133: photosystem I subunit O [K14332]
  111409416: uncharacterized protein LOC111409416 [K02635]
  111379155: plastocyanin-like [K02638]
  111367562: plastocyanin-like [K02638]
  111381435: plastocyanin-like [K02638]
  111404360: LOW QUALITY PROTEIN: ferredoxin, root R-B2 [K02639]
  111408410: LOW QUALITY PROTEIN: uncharacterized protein LOC111408410 [K02639]
  111400643: ferredoxin, root R-B1-like [K02639]
  111383401: ferredoxin-B-like [K02639]
  111379159: ferredoxin, root R-B1-like [K02639]
  111379506: ferredoxin, root R-B1 [K02639]
  111381891: ferredoxin--NADP reductase, leaf-type isozyme, chloroplastic isoform X1 [K02641; EC 1.18.1.2]
  111396963: ferredoxin--NADP reductase, root isozyme, chloroplastic-like [K02641; EC 1.18.1.2]
  111402011: ferredoxin--NADP reductase, leaf-type isozyme, chloroplastic-like [K02641; EC 1.18.1.2]
  111368420: ferredoxin--NADP reductase, embryo isozyme, chloroplastic-like [K02641; EC 1.18.1.2]
  111386604: ferredoxin--NADP reductase, root-type isozyme, chloroplastic-like [K02641; EC 1.18.1.2]
  111370419: cytochrome c6, chloroplastic isoform X1 [K08906]
  111365580: uncharacterized protein LOC111365580 [K02114]
  111391029: uncharacterized protein LOC111391029 [K02112; EC 7.1.2.2, 7.2.2.1]
  111389383: ATP synthase gamma chain, chloroplastic [K02115]
  111372735: ATP synthase delta chain, chloroplastic [K02113]
  111411957: ATP synthase delta chain, chloroplastic [K02113]
  111368177: ATP synthase subunit b', chloroplastic [K02109]

## Modules complete in this genome
  F-type ATPase, prokaryotes and chloroplasts (M00157)
  Photosystem II (M00161)
  Photosystem I (M00163)
